Gut microbiome atlas model msp_1869: Galactose metabolism
Organism: unclassified Holdemanella (metagenomic species pangenome msp_1869)
19 reactions.
The model file names no subsystems; reactions are grouped by the subsystem or pathway that their identifiers have in BiGG, VMH, KEGG or MetaCyc, so a group may be only a fragment of its pathway.

reaction | equation | compartment | EC | gene rule | PMID
rxn00214: UDPglucose 4-epimerase | UDP-glucose <=> UDP-galactose | cytosol | 5.1.3.2 | - | -
rxn00819: Galactosylglycerol galactohydrolase | H2O + Galactosylglycerol => Glycerol + Galactose | cytosol | 3.2.1.22 | - | -
rxn00808: ATP:D-galactose 1-phosphotransferase | ATP + Galactose => ADP + D-Galactose 1-phosphate | cytosol | 2.7.1.6 | - | -
rxn00890: 1-alpha-D-Galactosyl-myo-inositol galactohydrolase | H2O + Galactinol => Galactose + L-Inositol | cytosol | 3.2.1.22 | - | -
rxn00977: Epimelibiose galactohydrolase | H2O + Epimelibiose => Galactose + D-Mannose | cytosol | 3.2.1.22 | - | -
rxn02093: Melibiitol galactohydrolase | H2O + Melibiitol => Galactose + Sorbitol | cytosol | 3.2.1.22 | - | -
rxn02314: ATP:D-tagatose-6-phosphate 1-phosphotransferase | ATP + D-Tagatose 6-phosphate => ADP + D-Tagatose 1,6-biphosphate | cytosol | 2.7.1.11, 2.7.1.144, 2.7.1.145, 2.7.1.56 | - | -
rxn02317: ITP:D-Tagatose 6-phosphate 1-phosphotransferase | ITP + D-Tagatose 6-phosphate <=> IDP + D-Tagatose 1,6-biphosphate | cytosol | 2.7.1.11 | - | -
rxn02315: CTP:D-Tagatose 6-phosphate 1-phosphotransferase | CTP + D-Tagatose 6-phosphate => CDP + D-Tagatose 1,6-biphosphate | cytosol | 2.7.1.11 | - | -
rxn02316: UTP:D-Tagatose 6-phosphate 1-phosphotransferase | UTP + D-Tagatose 6-phosphate => UDP + D-Tagatose 1,6-biphosphate | cytosol | 2.7.1.11 | - | -
rxn02596: a-galactosidase (stachyose) | H2O + Stachyose => Galactose + Melitose | cytosol | 3.2.1.22 | - | -
rxn00818: Raffinose galactohydrolase | H2O + Melitose => Sucrose + Galactose | cytosol | 3.2.1.22 | - | -
rxn00575: alpha-D-Glucoside glucohydrolase | H2O + Sucrose => D-Glucose + D-Fructose | cytosol | 3.2.1.20, 3.2.1.26, 3.2.1.48 | - | -
rxn01737: Raffinose fructohydrolase | H2O + Melitose => D-Fructose + Melibiose | cytosol | 3.2.1.26 | - | -
rxn00817: alpha-D-Glucoside glucohydrolase | H2O + Melibiose => D-Glucose + Galactose | cytosol | 3.2.1.20, 3.2.1.22 | - | -
rxn02597: Stachyose fructohydrolase | H2O + Stachyose => D-Fructose + Manninotriose | cytosol | 3.2.1.26 | - | -
rxn03838 | H2O + Manninotriose => Galactose + Melibiose | cytosol | 3.2.1.22 | - | -
rxn11878: Protein-N(pai)-phosphohistidine:N-Acetyl-D-galactosamine | H+ + N-Acetyl-D-chondrosamine + Protein N-pros-phosphohistidine => N-Acetyl-D-galactosamine 6-phosphate + Protein histidine | cytosol | 2.7.1.69 | - | -
rxn11879: Protein-N(pai)-phosphohistidine:D-Galactosamine | H+ + D-Chondrosamine + Protein N-pros-phosphohistidine => D-Galactosamine 6-phosphate + Protein histidine | cytosol | 2.7.1.69 | - | -